Glutathione metabolism in Bradyrhizobium lablabi

Class: Sulfur metabolism. Proteins placed by automatic annotation (unreviewed entries).

Member: gamma-glutamyltransferase (EC 2.3.2.2); glutathione gamma-glutamate hydrolase (EC 3.4.19.13). Genes: SAMN05444159_3766 (A0A1M6U2H7)
  an N-terminal (5-L-glutamyl)-[peptide] + an alpha-amino acid = 5-L-glutamyl amino acid + an N-terminal L-alpha-aminoacyl-[peptide] [RHEA:23904]
  glutathione + H2O = L-cysteinylglycine + L-glutamate [RHEA:28807]
  an S-substituted glutathione + H2O = an S-substituted L-cysteinylglycine + L-glutamate [RHEA:59468]
Member: gamma-glutamyltransferase (EC 2.3.2.2); glutathione gamma-glutamate hydrolase (EC 3.4.19.13). Genes: CQ14_24035 (A0A0R3M7A0), ggt (CQ14_13060, A0A0R3MKN4), SAMN05444159_5530 (A0A1M6ZEX8)
  an N-terminal (5-L-glutamyl)-[peptide] + an alpha-amino acid = 5-L-glutamyl amino acid + an N-terminal L-alpha-aminoacyl-[peptide] [RHEA:23904]
  an S-substituted glutathione + H2O = an S-substituted L-cysteinylglycine + L-glutamate [RHEA:59468]
  glutathione + H2O = L-cysteinylglycine + L-glutamate [RHEA:28807]
Member: glutathione gamma-glutamate hydrolase (EC 3.4.19.13); gamma-glutamyltransferase (EC 2.3.2.2). Genes: SAMN05444159_4016 (A0A1M6USM4)
  glutathione + H2O = L-cysteinylglycine + L-glutamate [RHEA:28807]
  an S-substituted glutathione + H2O = an S-substituted L-cysteinylglycine + L-glutamate [RHEA:59468]
  an N-terminal (5-L-glutamyl)-[peptide] + an alpha-amino acid = 5-L-glutamyl amino acid + an N-terminal L-alpha-aminoacyl-[peptide] [RHEA:23904]
Member: glutathione gamma-glutamate hydrolase (EC 3.4.19.13); gamma-glutamyltransferase (EC 2.3.2.2). Genes: CQ14_15690 (A0A0R3MWW8)
  an S-substituted glutathione + H2O = an S-substituted L-cysteinylglycine + L-glutamate [RHEA:59468]
  an N-terminal (5-L-glutamyl)-[peptide] + an alpha-amino acid = 5-L-glutamyl amino acid + an N-terminal L-alpha-aminoacyl-[peptide] [RHEA:23904]
  glutathione + H2O = L-cysteinylglycine + L-glutamate [RHEA:28807]
Member: glutathione gamma-glutamate hydrolase (EC 3.4.19.13); gamma-glutamyltransferase (EC 2.3.2.2). Genes: CQ14_12155 (A0A0R3MBK4)
  an S-substituted glutathione + H2O = an S-substituted L-cysteinylglycine + L-glutamate [RHEA:59468]
  glutathione + H2O = L-cysteinylglycine + L-glutamate [RHEA:28807]
  an N-terminal (5-L-glutamyl)-[peptide] + an alpha-amino acid = 5-L-glutamyl amino acid + an N-terminal L-alpha-aminoacyl-[peptide] [RHEA:23904]
